A KEGG organism pathway
Organism: Xenopus tropicalis (tropical clawed frog) (Eukaryotes > Animals > Amphibians > Anura)
Projected from a reference pathway through KEGG orthologs, so not all of it need apply to this organism.

Reaction sequence 1 (genes listed for only part of it):
1. L-Methionine => S-Adenosyl-L-methionine. Orthophosphate + Diphosphate + S-Adenosyl-L-methionine <=> ATP + L-Methionine + H2O (R00177, EC 2.5.1.6). Catalysed by S-adenosylmethionine synthetase: mat2a (395032), mat2b (549582), mat1a (100127858).
2. S-Adenosyl-L-methionine => S-Adenosylmethioninamine. S-Adenosyl-L-methionine + H+ <=> S-Adenosylmethioninamine + CO2 (R00178, EC 4.1.1.50). Catalysed by S-adenosylmethionine decarboxylase: amd1 (549897).
3. S-Adenosylmethioninamine => 5'-Methylthioadenosine. S-Adenosylmethioninamine + Putrescine <=> 5'-Methylthioadenosine + Spermidine (R01920, EC 2.5.1.16). Catalysed by spermidine synthase: srm (100489759).
4. 5'-Methylthioadenosine => 5-Methylthio-D-ribose. Reaction R01401. No gene is listed for this step.
5. 5-Methylthio-D-ribose => S-Methyl-5-thio-D-ribose 1-phosphate. Reaction R04143. No gene is listed for this step.
* Alternative to steps 4-5: 5'-Methylthioadenosine => S-Methyl-5-thio-D-ribose 1-phosphate. 5'-Methylthioadenosine + Orthophosphate <=> Adenine + S-Methyl-5-thio-D-ribose 1-phosphate (R01402, EC 2.4.2.28). Catalysed by 5'-methylthioadenosine phosphorylase: mtap (496996); purine-nucleoside/S-methyl-5'-thioadenosine phosphorylase / adenosine deaminase: lacc1 (100494552).
6. S-Methyl-5-thio-D-ribose 1-phosphate <=> S-Methyl-5-thio-D-ribulose 1-phosphate (R04420, EC 5.3.1.23). Catalysed by methylthioribose-1-phosphate isomerase: mri1 (549631).
7. S-Methyl-5-thio-D-ribulose 1-phosphate => 2,3-Diketo-5-methylthiopentyl-1-phosphate. S-Methyl-5-thio-D-ribulose 1-phosphate <=> 2,3-Diketo-5-methylthiopentyl-1-phosphate + H2O (R07392, EC 4.2.1.109). Catalysed by methylthioribulose-1-phosphate dehydratase: apip (548429).
8. 2,3-Diketo-5-methylthiopentyl-1-phosphate => 2-Hydroxy-3-keto-5-methylthiopentenyl-1-phosphate. Reaction R07393. No gene is listed for this step.
9. 2-Hydroxy-3-keto-5-methylthiopentenyl-1-phosphate => 1,2-Dihydroxy-5-(methylthio)pent-1-en-3-one. Reaction R07394. No gene is listed for this step.
* Alternative to steps 8-9: 2,3-Diketo-5-methylthiopentyl-1-phosphate => 1,2-Dihydroxy-5-(methylthio)pent-1-en-3-one. 2,3-Diketo-5-methylthiopentyl-1-phosphate + H2O <=> 1,2-Dihydroxy-5-(methylthio)pent-1-en-3-one + Orthophosphate (R07395, EC 3.1.3.77). Catalysed by enolase-phosphatase E1: enoph1 (733933).
10. 1,2-Dihydroxy-5-(methylthio)pent-1-en-3-one => 4-Methylthio-2-oxobutanoic acid. 1,2-Dihydroxy-5-(methylthio)pent-1-en-3-one + Oxygen <=> 4-Methylthio-2-oxobutanoic acid + Formate (R07364, EC 1.13.11.54). Catalysed by 1,2-dihydroxy-3-keto-5-methylthiopentene dioxygenase: adi1 (448325), adi1l (100494108).
11. 4-Methylthio-2-oxobutanoic acid => L-Methionine. 4-Methylthio-2-oxobutanoic acid + L-Glutamate <=> L-Methionine + 2-Oxoglutarate (R07396, EC 2.6.1.5). Catalysed by tyrosine aminotransferase: tat (448486).

Reaction sequence 2:
1. L-Methionine => S-Adenosyl-L-methionine. Reaction R00177 (mat2a, mat2b, mat1a), as in step 1 of reaction sequence 1.
2. S-Adenosyl-L-methionine => S-Adenosyl-L-homocysteine. S-Adenosyl-L-methionine + DNA cytosine <=> S-Adenosyl-L-homocysteine + 5-Methylcytosine in DNA (R04858, EC 2.1.1.37). Catalysed by DNA (cytosine-5)-methyltransferase 1: dnmt1 (100151716); DNA (cytosine-5)-methyltransferase 3: dnmt3a (100496503), dnmt3al (100492187).
3. S-Adenosyl-L-homocysteine => L-Homocysteine. S-Adenosyl-L-homocysteine + H2O <=> Adenosine + L-Homocysteine (R00192, EC 3.13.2.1). Catalysed by adenosylhomocysteinase: ahcy (733486), ahcyl2 (549163), ahcyl1 (100158541).
4. L-Serine + L-Homocysteine => L-Cystathionine. L-Serine + L-Homocysteine <=> L-Cystathionine + H2O (R01290, EC 4.2.1.22). Catalysed by cystathionine beta-synthase: cbs (493533).

Further reactions:
* L-Cystathionine => L-Homocysteine. L-Cystathionine + H2O <=> L-Homocysteine + Ammonia + Pyruvate (R01286, EC 4.4.1.13). Catalysed by kynurenine---oxoglutarate transaminase / cysteine-S-conjugate beta-lyase / glutamine---phenylpyruvate transaminase: kyat1 (496736).
* L-Homocysteine => L-Methionine. 5-Methyltetrahydrofolate + L-Homocysteine <=> Tetrahydrofolate + L-Methionine (R00946, EC 2.1.1.13). Catalysed by 5-methyltetrahydrofolate--homocysteine methyltransferase: mtr (100488827).
* L-Cystathionine <=> L-Cysteine. L-Cystathionine + H2O <=> L-Cysteine + Ammonia + 2-Oxobutanoate (R01001, EC 4.4.1.1). Catalysed by cystathionine gamma-lyase: cth (394634).
* 4-Methylthio-2-oxobutanoic acid => L-Methionine. L-Methionine + H2O + Oxygen <=> 4-Methylthio-2-oxobutanoic acid + Ammonia + Hydrogen peroxide (R00648, EC 1.4.3.2). Catalysed by L-amino-acid oxidase: il4i1 (100493881), 100496394.
* S-Adenosyl-L-methionine => S-Adenosyl-L-homocysteine. S-Adenosyl-L-methionine + Glycine <=> S-Adenosyl-L-homocysteine + Sarcosine (R00367, EC 2.1.1.20). Catalysed by glycine N-methyltransferase: gnmt (116410885).
* S-Adenosylmethioninamine => 5'-Methylthioadenosine. S-Adenosylmethioninamine + Spermidine <=> 5'-Methylthioadenosine + Spermine (R02869, EC 2.5.1.22). Catalysed by spermine synthase: sms (100497747).
* 1,2-Dihydroxy-5-(methylthio)pent-1-en-3-one => 3-(Methylthio)propanoate. 1,2-Dihydroxy-5-(methylthio)pent-1-en-3-one + Oxygen <=> 3-(Methylthio)propanoate + Formate + CO (R07363, EC 1.13.11.53). Catalysed by 1,2-dihydroxy-3-keto-5-methylthiopentene dioxygenase: adi1, adi1l.
* L-Homocysteine => L-Methionine. Betaine + L-Homocysteine <=> N,N-Dimethylglycine + L-Methionine (R02821, EC 2.1.1.5). Catalysed by betaine-homocysteine S-methyltransferase: bhmt (496651).
* L-Homocysteine => L-Methionine. S-Methyl-L-methionine + L-Homocysteine <=> 2 L-Methionine (R11063, EC 2.1.1.10). Catalysed by homocysteine S-methyltransferase: MGC75760 (394486).
* 2-Oxobutanoate <=> (S)-2-Aminobutanoate. (S)-2-Aminobutanoate + 2-Oxoglutarate <=> 2-Oxobutanoate + L-Glutamate (R10991, EC 2.6.1.42). Catalysed by branched-chain amino acid aminotransferase: bcat2 (448409), bcat1 (100124778).
* (S)-2-Aminobutanoate => gamma-L-Glutamyl-L-2-aminobutyrate. ATP + L-Glutamate + (S)-2-Aminobutanoate <=> ADP + Orthophosphate + gamma-L-Glutamyl-L-2-aminobutyrate (R10993, EC 6.3.2.2). Catalysed by glutamate---cysteine ligase catalytic subunit: gclc (780264); glutamate---cysteine ligase regulatory subunit: gclm (549290).
* gamma-L-Glutamyl-L-2-aminobutyrate => Ophthalmate. ATP + gamma-L-Glutamyl-L-2-aminobutyrate + Glycine <=> ADP + Orthophosphate + Ophthalmate (R10994, EC 6.3.2.3). Catalysed by glutathione synthase: gss (493407).
* 2-Oxobutanoate <=> (S)-2-Aminobutanoate. L-Alanine + 2-Oxobutanoate <=> Pyruvate + (S)-2-Aminobutanoate (R10992, EC 2.6.1.44). Catalysed by alanine-glyoxylate transaminase / (R)-3-amino-2-methylpropionate-pyruvate transaminase: agxt2 (100491739).
* L-Cysteine <=> Pyruvate. L-Cysteine + H2O <=> Hydrogen sulfide + Pyruvate + Ammonia (R00782, EC 4.4.1.1, 4.4.1.13). Catalysed by kynurenine---oxoglutarate transaminase / cysteine-S-conjugate beta-lyase / glutamine---phenylpyruvate transaminase: kyat1; cystathionine gamma-lyase: cth.
* L-Cysteine => 3-Sulfino-L-alanine. L-Cysteine + Oxygen <=> 3-Sulfino-L-alanine (R00893, EC 1.13.11.20). Catalysed by cysteine dioxygenase: cdo1 (394737).
* 3-Sulfino-L-alanine => 3-Sulfinylpyruvate. 3-Sulfino-L-alanine + 2-Oxoglutarate <=> 3-Sulfinylpyruvate + L-Glutamate (R02619, EC 2.6.1.1). Catalysed by aspartate aminotransferase, cytoplasmic: got1 (407943); aspartate aminotransferase, mitochondrial: got2 (549687).
* Mercaptopyruvate => 3-Mercaptolactate. 3-Mercaptolactate + NAD+ <=> Mercaptopyruvate + NADH + H+ (R03104, EC 1.1.1.27). Catalysed by L-lactate dehydrogenase: ldhb (394477), ldha (394758).
* Mercaptopyruvate => Pyruvate. Mercaptopyruvate + Thioredoxin <=> Hydrogen sulfide + Pyruvate + Thioredoxin disulfide (R03105, EC 2.8.1.2). Catalysed by thiosulfate/3-mercaptopyruvate sulfurtransferase: mpst (448116), tst (100125137), 100492858.
* L-Cysteine <=> Mercaptopyruvate. L-Cysteine + 2-Oxoglutarate <=> Mercaptopyruvate + Glutamate (R00896, EC 2.6.1.1). Catalysed by aspartate aminotransferase, cytoplasmic: got1; aspartate aminotransferase, mitochondrial: got2.
* L-Cysteate <=> 3-Sulfopyruvate. L-Cysteate + 2-Oxoglutarate <=> 3-Sulfopyruvate + L-Glutamate (R02433, EC 2.6.1.1). Catalysed by aspartate aminotransferase, cytoplasmic: got1; aspartate aminotransferase, mitochondrial: got2.
* L-Cystine => Thiocysteine. L-Cystine + H2O <=> Pyruvate + Ammonia + Thiocysteine (R02408, EC 4.4.1.1, 4.4.1.13). Catalysed by kynurenine---oxoglutarate transaminase / cysteine-S-conjugate beta-lyase / glutamine---phenylpyruvate transaminase: kyat1; cystathionine gamma-lyase: cth.
* L-Serine => Dehydroalanine. L-Serine <=> Dehydroalanine + H2O (R00590, EC 4.3.1.17). Catalysed by L-serine/L-threonine ammonia-lyase: sds (100101671), sdsl (496756).
* O-Phospho-L-serine <=> 3-Phosphonooxypyruvate. O-Phospho-L-serine + 2-Oxoglutarate <=> 3-Phosphonooxypyruvate + L-Glutamate (R04173, EC 2.6.1.52). Catalysed by phosphoserine aminotransferase: psat1 (549336).
* 3-Phosphonooxypyruvate <=> 3-Phospho-D-glycerate. 3-Phospho-D-glycerate + NAD+ <=> 3-Phosphonooxypyruvate + NADH + H+ (R01513, EC 1.1.1.95). Catalysed by D-3-phosphoglycerate dehydrogenase / 2-oxoglutarate reductase: phgdh (548683).
* (2R)-3-Sulfolactate <=> 3-Sulfopyruvate. (2R)-3-Sulfolactate + NAD+ <=> 3-Sulfopyruvate + NADH + H+ (R07136, EC 1.1.1.37). Catalysed by malate dehydrogenase: mdh1 (448318); malate dehydrogenase: mdh2 (496892).

Compounds on the reference map, across all species:
S-Adenosyl-L-methionine; S-Adenosyl-L-homocysteine; Pyruvate; L-Alanine; L-Aspartate; Glutathione; Sulfate; L-Serine; L-Methionine; Sulfite; L-Cysteine; 2-Oxobutanoate; L-Homocysteine; 5'-Methylthioadenosine; 3-Phospho-D-glycerate; L-Homoserine; Hydrogen sulfide; Methanethiol; L-Aspartate 4-semialdehyde; L-Cystine; L-Cysteate; 3-Sulfino-L-alanine; D-Cysteine; Mercaptopyruvate; O-Acetyl-L-serine; O-Phospho-L-serine; O-Acetyl-L-homoserine; O-Succinyl-L-homoserine; S-Adenosylmethioninamine; 4-Methylthio-2-oxobutanoic acid; 1-Aminocyclopropane-1-carboxylate; L-Homocystine; Thiocysteine; Dehydroalanine; L-Cystathionine; (S)-2-Aminobutanoate; L-Methionine S-oxide; 4-Phospho-L-aspartate; 5-Methylthio-D-ribose; N-Formylmethionine; 3-Phosphonooxypyruvate; S-Inosyl-L-homocysteine; S-Ribosyl-L-homocysteine; S-Methyl-5-thio-D-ribose 1-phosphate; S-Methyl-5-thio-D-ribulose 1-phosphate; Nicotianamine; Aminoacyl-L-methionine; S-Glutathionyl-L-cysteine; 3-Sulfinylpyruvate; 3-Sulfopyruvate; 3-Mercaptolactate; S-Sulfo-L-cysteine; Ethylene; 3-(Methylthio)propanoate; Sulfur dioxide; 1-Deoxy-D-xylulose 5-phosphate; HSO3-; (S)-3-Sulfolactate; (2R)-3-Sulfolactate; 1,2-Dihydroxy-5-(methylthio)pent-1-en-3-one; 2,3-Diketo-5-methylthiopentyl-1-phosphate; 2-Hydroxy-3-keto-5-methylthiopentenyl-1-phosphate; N-Acyl-L-homoserine lactone; 5'-S-Methyl-5'-thioinosine; gamma-L-Glutamyl-L-2-aminobutyrate; Ophthalmate; S-Methyl-1-thio-D-xylulose 5-phosphate

Name of this pathway: Cysteine and methionine metabolism - Xenopus tropicalis (tropical clawed frog)
KEGG pathway xtr00270
Class: Metabolism > Amino acid metabolism

Cysteine and methionine are sulfur-containing amino acids. Cysteine is synthesized from serine through different pathways in different organism groups. In bacteria and plants, cysteine is converted from serine (via acetylserine) by transfer of hydrogen sulfide. In animals, methionine-derived homocysteine is used as sulfur source and its condensation product with serine (cystathionine) is converted to cysteine. Cysteine is metabolized to pyruvate in multiple routes. Methionine is an essential amino acid, which animals cannot synthesize. In bacteria and plants, methionine is synthesized from aspartate. S-Adenosylmethionine (SAM), synthesized from methionine and ATP, is a methyl group donor in many important transfer reactions including DNA methylation for regulation of gene expression. SAM may also be used to regenerate methionine in the methionine salvage pathway.

Modules complete in this genome:
* Methionine degradation (M00035)
* Methionine salvage pathway (M00034)
* Cysteine biosynthesis, homocysteine + serine => cysteine (M00338)

Related pathways:
* Glycolysis / Gluconeogenesis; Alanine, aspartate and glutamate metabolism; Glycine, serine and threonine metabolism; Valine, leucine and isoleucine biosynthesis; Taurine and hypotaurine metabolism; Glutathione metabolism; Pyruvate metabolism; Propanoate metabolism; Pantothenate and CoA biosynthesis; Terpenoid backbone biosynthesis; Sulfur metabolism

References:
* Sekowska A et al. Bacterial variations on the methionine salvage pathway. BMC Microbiol 4:9 (2004) doi:10.1186/1471-2180-4-9
* Ashida H et al. A functional link between RuBisCO-like protein of Bacillus and photosynthetic RuBisCO. Science 302:286-90 (2003) doi:10.1126/science.1086997
* Sekowska A and Danchin A. The methionine salvage pathway in Bacillus subtilis. BMC Microbiol 2:8 (2002) doi:10.1186/1471-2180-2-8
* Berger BJ et al. Methionine regeneration and aminotransferases in Bacillus subtilis, Bacillus cereus, and Bacillus anthracis. J Bacteriol 185:2418-31 (2003) doi:10.1128/JB.185.8.2418-2431.2003
* Goyer A et al. Functional characterization of a methionine gamma-lyase in Arabidopsis and its implication in an alternative to the reverse trans-sulfuration pathway. Plant Cell Physiol 48:232-42 (2007) doi:10.1093/pcp/pcl055
* Rebeille F et al. Methionine catabolism in Arabidopsis cells is initiated by a gamma-cleavage process and leads to S-methylcysteine and isoleucine syntheses. Proc Natl Acad Sci U S A 103:15687-92 (2006) doi:10.1073/pnas.0606195103
* Pirkov I et al. A complete inventory of all enzymes in the eukaryotic methionine salvage pathway. FEBS J 275:4111-20 (2008) doi:10.1111/j.1742-4658.2008.06552.x
* Ashida H et al. Enzymatic characterization of 5-methylthioribulose-1-phosphate dehydratase of the methionine salvage pathway in Bacillus subtilis. Biosci Biotechnol Biochem 72:959-67 (2008) doi:10.1271/bbb.70651
* Kitabatake M et al. Cysteine biosynthesis pathway in the archaeon Methanosarcina barkeri encoded by acquired bacterial genes? J Bacteriol 182:143-5 (2000) doi:10.1128/JB.182.1.143-145.2000
* Mino K and Ishikawa K. Characterization of a novel thermostable O-acetylserine sulfhydrylase from Aeropyrum pernix K1. J Bacteriol 185:2277-84 (2003) doi:10.1128/JB.185.7.2277-2284.2003
* Tanabe S. Development of assay methods for endogenous inorganic sulfur compounds and sulfurtransferases and evaluation of the physiological functions of bound sulfur. Yakugaku Zasshi 128:881-900 (2008) doi:10.1248/yakushi.128.881
* Nishizuka Y et al. [Cellular Functions and Metabolic Maps] (In Japanese) Tokyo Kagaku Dojin (1997)
* Gutierrez JA et al. Transition state analogs of 5'-methylthioadenosine nucleosidase disrupt quorum sensing. Nat Chem Biol 5:251-7 (2009) doi:10.1038/nchembio.153
